Organism: Solanum lycopersicum
Source: MapMan bin assignment (MapMan store resource 539)

Genes assigned to this bin (1):
- LOC101266515 (protein GAMETE CELL DEFECTIVE 1, mitochondrial)

MapMan bin: Plant reproduction > gametogenesis > female gametophyt > regulatory protein (GCD1)
Identifier: 28.2.3.4
Parent bin: Plant reproduction > gametogenesis > female gametophyt
